Organism: Paenibacillus thalictri. Proteins placed by automatic annotation (unreviewed entries).

Other members. Genes: lspA (EYB31_14080, A0A4Q9DRW6), lspA (EYB31_14925, A0A4Q9DSV8)

Pathway: lipoprotein biosynthesis (signal peptide cleavage) (protein modification) in Paenibacillus thalictri.
